Organism: Tripterygium wilfordii
Source: MapMan bin assignment (PLAZA 5.0)

Genes assigned to this bin (3):
- TWI53G1971
- TWI74G1516
- TWI77G1028

MapMan bin: RNA processing > organelle machinery > pre-mRNA splicing > mitochondrial RNA splicing > group-II intron splicing > RNA helicase (PMH)
Identifier: 16.11.4.2.1.4
Parent bin: RNA processing > organelle machinery > pre-mRNA splicing > mitochondrial RNA splicing > group-II intron splicing
